# Protein homeostasis > ubiquitin-proteasome system > 26S proteasome > 20S core particle > alpha-type components > component alpha type-6

Organism: Asparagus officinalis
Source: MapMan bin assignment (PLAZA 5.0)

Genes assigned to this bin (1):
- evm.TU.AsparagusV1_06.641.V1.1

Identifier: 19.2.5.1.1.6
Parent bin: Protein homeostasis > ubiquitin-proteasome system > 26S proteasome > 20S core particle > alpha-type components
